Myo-inositol degradation into D-glucuronate in Spathaspora passalidarum NRRL Y-27907

Class: Polyol metabolism. Proteins placed by automatic annotation (unreviewed entries).

Sub-pathway: D-glucuronate from myo-inositol
Step 1 of 1: inositol oxygenase (EC 1.13.99.1). Genes: SPAPADRAFT_138355 (G3APK3)
  myo-inositol + O2 = D-glucuronate + H2O + H(+) [RHEA:23696]
